RNA processing > ribonuclease activities > endoribonuclease (RNase Z)
Cucumis sativus L., MapMan bin assignment (PLAZA 5.0)

Identifier: 16.6.1
Parent bin: RNA processing > ribonuclease activities

Genes assigned to this bin (4):
CsaV3_UNG147140, CsaV3_7G033540, CsaV3_6G037860, CsaV3_4G022150
